Organism: Mus musculus (translated from human by orthology)

Regulation collected from pathway and interaction resources:
1. Atm (Serine-protein kinase ATM) acts on [this gene product] [ACSN, SPIKE; PMID 11877377, 12607003, 15459660, 15964794, 16163361, 17303408, 23847781, 9858600, 17525332]
2. Hipk2 (Homeodomain-interacting protein kinase 2) acts on [this gene product] [PhosphoSite, REACH, iPTMnet; PMID 25659434, 28532298]
3. Klf8 (Krueppel-like factor 8) activates [this gene product] [HPRD, Lit-BM-17, SIGNOR, SPIKE; PMID 10756197, 16713569]
4. Cdkn2b (Cyclin-dependent kinase 4 inhibitor B) acts on [this gene product] [ACSN, Lit-BM-17; PMID 16508011]
5. Ep300 (Histone acetyltransferase p300) acts on [this gene product] [HPRD, iPTMnet; PMID 16356938]
6. Mecom activates [this gene product] [HPRD, Wang; PMID 9724649]
7. Pak6 (Serine/threonine-protein kinase PAK 6) acts on [this gene product] [PhosphoSite; PMID 18184656]
8. Stub1 (E3 ubiquitin-protein ligase CHIP) inhibits [this gene product] [Lit-BM-17, SIGNOR; PMID 23410750]
9. Signalling regulators without a cited paper, each acts on [this gene product]: Prkaca [PhosphoSite]
10. Signalling regulators without a cited paper, each activates [this gene product]: Rock1 [Cui2007, Wang]; Runx1 [Wang]
11. Ar (Androgen receptor) regulates transcription of [this gene product] [HTRIdb; PMID 20610535]
12. Hipk2 (Homeodomain-interacting protein kinase 2) represses transcription of [this gene product] [TRRUST; PMID 23393140]
13. Klf4 (Krueppel-like factor 4) induces transcription of [this gene product] [ExTRI, NTNU.Curated, ReMap, DoRothEA confidence D; PMID 18831784]
14. Sox2 induces transcription of [this gene product] [ExTRI, NTNU.Curated, PAZAR, DoRothEA confidence D; PMID 18831784]
15. Sox6 (Transcription factor SOX-6) represses transcription of [this gene product] [TFactS; PMID 11504872]
16. Phosphorylation at Ser164 by Prkaca [PhosphoSite]; Pak6 [PhosphoSite]
17. Phosphorylation at Ser428 by Hipk2 [PhosphoSite, REACH; PMID 25659434, 28532298]
18. Binding partners, no direction known: Aktip [HPRD, SPIKE; PMID 16189514, 16713569]; Baz2b [HPRD, SPIKE; PMID 16189514, 16713569]; Bcl3 [InnateDB, Lit-BM-17; PMID 21988832, 20547759]; Cbx4 [HPRD, LMPID, Lit-BM-17, SPIKE; PMID 9858600, 16713569]; Ctbp1 [HINT, HPRD, IntAct, Lit-BM-17, SPIKE, Wang; PMID 26496610, 28947780, 31041561, 33961781, 35016035, 35271311, 36414381, 9858600, 21988832, 24722188, 25416956, 27107012, 31515488, 26186194, 16713569]; [this gene product] [HINT, HPRD, HuRI, Lit-BM-17, NetPath; PMID 24657618, 33264605, 9858600, 19754958, 12711682]; Elac2 [HPRD, SPIKE; PMID 9858600, 16713569]; Fhl3 [HINT, HPRD, Lit-BM-17, SPIKE; PMID 12556451, 16713569]; Foxp2 [HuRI, IntAct; PMID 21653829, 25416956]; Hdac1 [HINT, Wang; PMID 33961781, 35271311]; Hic1 [HINT, Lit-BM-17; PMID 16762039, 19486893, 20547755]; Hoxb5 [HuRI, IntAct; PMID 25416956, 32296183]; Ikzf1 [HINT, HuRI, IntAct; PMID 33961781, 21516116, 25416956]; Klf3 [HINT, HPRD, HuRI, Lit-BM-17; PMID 9724649, 12556451]; Lcor [HINT, IntAct; PMID 33961781, 35271311, 25416956, 31515488]; Mdm2 [HINT, HPRD; PMID 12867035, 21057548]; Msrb3 [HINT, HuRI; PMID 33961781]; Nol4 [HPRD, SPIKE; PMID 16189514, 16713569]; Nol4l [HINT, IntAct; PMID 35271311, 25416956]; Nrip1 [HINT, HPRD, SPIKE; PMID 15060175, 16189514, 16713569]; Ppp1r15a [InnateDB, Lit-BM-17; PMID 21988832]; Prox1 [InnateDB, Lit-BM-17; PMID 21988832]; Psmf1 [HPRD, SPIKE; PMID 16189514, 16713569]; Rai2 [HPRD, IntAct, SPIKE; PMID 16189514, 25416956, 16713569]; Rbbp8 [HINT, Lit-BM-17; PMID 26807646, 21988832]; Sox13 [HINT, HuRI, InnateDB, IntAct, Lit-BM-17; PMID 33961781, 21988832]; Sox6 [HPRD, Lit-BM-17, SPIKE; PMID 11504872, 16713569]; Tcf4 [SPIKE, Wang; PMID 12711682]; Tead3 [HPRD, SPIKE; PMID 16189514, 16713569]; Tgif1 [HINT, HPRD, IntAct, SPIKE; PMID 25910212, 16189514, 21516116, 25416956, 16713569]
19. Binding partners, no direction known: Tshz3 [HuRI, IntAct; PMID 25416956, 32296183]; Zbtb18 [BioGRID, HINT, HuRI, IntAct; PMID 35800763, 33961781, 36414381, 25416956, 32296183]; Zbtb42 [HINT, HuRI; PMID 33961781]; Zeb1 [HINT, HPRD, SPIKE; PMID 10567582, 12714599, 35271311, 9724649, 16713569]; Zeb2 [HINT, HPRD; PMID 12714599, 35271311]; Zfpm1 [HINT, HPRD; PMID 9724649]; Zfpm2 [HINT, HPRD, Lit-BM-17, SPIKE; PMID 10438528, 10801815, 16713569]; Znf516 [HINT, IntAct; PMID 28947780, 35271311]

Target: Ctbp2
Identifier: P56546
Protein name: C-terminal-binding protein 2